RNA polymerase in Intestinimonas butyriciproducens AF211

Genome GCF_001454945.1 (Clostridia); 9 of 16 orthologous groups present.

- RpoA, DNA-directed RNA polymerase, alpha subunit/40 kD subunit (COG0202): IB211_RS14180 (WP_058118493.1, 317 aa)
- RpoB, DNA-directed RNA polymerase, beta subunit/140 kD subunit (COG0085): IB211_RS10595 (WP_058118771.1, 1242 aa)
- RpoC, DNA-directed RNA polymerase, beta' subunit/160 kD subunit (COG0086): IB211_RS10590 (WP_033118153.1, 1261 aa)
- RpoD, DNA-directed RNA polymerase, sigma subunit (sigma70/sigma32) (COG0568): IB211_RS09315 (WP_033116544.1, 407 aa)
- RpoE, DNA-directed RNA polymerase specialized sigma subunit, sigma24 family (COG1595): IB211_RS01355 (WP_058116871.1, 161 aa), IB211_RS02690 (WP_058117039.1, 198 aa), IB211_RS03915 (WP_058117205.1, 68 aa), IB211_RS04120 (WP_227151457.1, 193 aa), IB211_RS04280 (WP_058117250.1, 171 aa), IB211_RS07825 (WP_033116680.1, 211 aa), IB211_RS10290 (WP_058118034.1, 159 aa), IB211_RS10870 (WP_058118091.1, 165 aa), IB211_RS11755 (WP_035300655.1, 186 aa), IB211_RS13375 (WP_058118392.1, 186 aa), IB211_RS13450 (WP_242857366.1, 182 aa), IB211_RS13575 (WP_033119159.1, 158 aa), IB211_RS15190 (WP_058118613.1, 168 aa), IB211_RS16620 (WP_242857401.1, 99 aa)
- RpoN, DNA-directed RNA polymerase specialized sigma subunit, sigma54 homolog (COG1508): IB211_RS12525 (WP_033117321.1, 458 aa)
- RpoZ, DNA-directed RNA polymerase, subunit K/omega (COG1758): IB211_RS07610 (WP_052082501.1, 67 aa)
- FliA, DNA-directed RNA polymerase specialized sigma subunit (COG1191): IB211_RS13260 (WP_003502131.1, 145 aa)
- RPC10, DNA-directed RNA polymerase, subunit RPC12/RpoP, contains C4-type Zn-finger (COG1996): IB211_RS05110 (WP_058117362.1, 383 aa)
Not found in this genome: RpoE (COG3343), RpoEps (COG5503), RpoF (COG1460), RPB5 (COG2012), RPB7 (COG1095), RPB9 (COG1594), RPB11 (COG1761)
